A KEGG organism pathway
Organism: Microbacterium binotii (Prokaryotes > Bacteria > Actinomycetota > Microbacterium)
Derived from the reference map by orthology, which does not show that the pathway is active here.
Only part of this genome's gene assignments is listed here.

## Reaction sequence 1 (genes listed for only part of it)
(1) GTP => 2,5-Diamino-6-(5-phospho-D-ribosylamino)pyrimidin-4(3H)-one. GTP + 4 H2O <=> Formate + 2,5-Diamino-6-(5-phospho-D-ribosylamino)pyrimidin-4(3H)-one + 2 Orthophosphate (R00425, EC 3.5.4.25). Catalysed by GTP cyclohydrolase II: LXM64_10210; 3,4-dihydroxy 2-butanone 4-phosphate synthase / GTP cyclohydrolase II: ribA (LXM64_12350).
(2) 2,5-Diamino-6-(5-phospho-D-ribosylamino)pyrimidin-4(3H)-one => 5-Amino-6-(5'-phosphoribosylamino)uracil. 2,5-Diamino-6-(5-phospho-D-ribosylamino)pyrimidin-4(3H)-one + H2O <=> 5-Amino-6-(5'-phosphoribosylamino)uracil + Ammonia (R03459, EC 3.5.4.26). Catalysed by diaminohydroxyphosphoribosylaminopyrimidine deaminase / 5-amino-6-(5-phosphoribosylamino)uracil reductase: ribD (LXM64_12340).
(3) 5-Amino-6-(5'-phosphoribosylamino)uracil => 5-Amino-6-(5'-phospho-D-ribitylamino)uracil. 5-Amino-6-(5'-phospho-D-ribitylamino)uracil + NADP+ <=> 5-Amino-6-(5'-phosphoribosylamino)uracil + NADPH + H+ (R03458, EC 1.1.1.193). Catalysed by diaminohydroxyphosphoribosylaminopyrimidine deaminase / 5-amino-6-(5-phosphoribosylamino)uracil reductase: ribD.
(4) 5-Amino-6-(5'-phospho-D-ribitylamino)uracil => 5-Amino-6-(1-D-ribitylamino)uracil. Reaction R07280.
(5) New starting compound: D-Ribulose 5-phosphate => L-3,4-Dihydroxybutan-2-one 4-phosphate. D-Ribulose 5-phosphate <=> L-3,4-Dihydroxybutan-2-one 4-phosphate + Formate (R07281, EC 4.1.99.12). Catalysed by 3,4-dihydroxy 2-butanone 4-phosphate synthase / GTP cyclohydrolase II: ribA.
(6) 5-Amino-6-(1-D-ribitylamino)uracil + L-3,4-Dihydroxybutan-2-one 4-phosphate => 6,7-Dimethyl-8-(D-ribityl)lumazine. 5-Amino-6-(1-D-ribitylamino)uracil + L-3,4-Dihydroxybutan-2-one 4-phosphate <=> 6,7-Dimethyl-8-(D-ribityl)lumazine + 2 H2O + Orthophosphate (R04457, EC 2.5.1.78). Catalysed by 6,7-dimethyl-8-ribityllumazine synthase: ribH (LXM64_12355).
(7) 6,7-Dimethyl-8-(D-ribityl)lumazine => Riboflavin. 2 6,7-Dimethyl-8-(D-ribityl)lumazine <=> Riboflavin + 5-Amino-6-(1-D-ribitylamino)uracil (R00066, EC 2.5.1.9). Catalysed by riboflavin synthase: LXM64_12345.
(8) Riboflavin => FMN. ATP + Riboflavin <=> ADP + FMN (R00549, EC 2.7.1.26). Catalysed by riboflavin kinase / FMN adenylyltransferase: LXM64_11225.
(9) FMN => FAD. ATP + FMN <=> Diphosphate + FAD (R00161, EC 2.7.7.2). Catalysed by riboflavin kinase / FMN adenylyltransferase: LXM64_11225.

## Further reactions
FMN => Reduced FMN. Reduced FMN + NADP+ <=> FMN + NADPH + H+ (R05706, EC 1.5.1.38). Catalysed by FMN reductase: LXM64_11045.
Dimethylallyl diphosphate => Dimethylallyl phosphate. Dimethylallyl diphosphate + H2O <=> Dimethylallyl phosphate + Orthophosphate (R12896, EC 3.6.1.-). Catalysed by ADP-ribose diphosphatase: LXM64_10940.
Prenol => Dimethylallyl phosphate. Prenol + ATP <=> Dimethylallyl phosphate + ADP (R12897, EC 2.7.1.-). Catalysed by hydroxyethylthiazole kinase: thiM (LXM64_10345).

The pathway described above: Riboflavin metabolism - Microbacterium binotii
KEGG pathway mbin00740
Class: Metabolism > Metabolism of cofactors and vitamins
